RNA processing > mRNA silencing > miRNA pathway > pri-miRNA recruitment factor (STV1)
Oropetium thomaeum, MapMan bin assignment (PLAZA 5.0)

Identifier: 16.9.2.3
Parent bin: RNA processing > mRNA silencing > miRNA pathway

Genes assigned to this bin (3):
- Ot_Chr3_g18672
- Ot_Chr5_gn36108
- Ot_Chr3_gn34335
